Menaquinone biosynthesis in Psychrobacter pasteurii

Class: Quinol/quinone metabolism. Proteins placed by automatic annotation (unreviewed entries).

Sub-pathway: menaquinol from 1,4-dihydroxy-2-naphthoate
Step 1 of 2: 1,4-dihydroxy-2-naphthoate polyprenyltransferase (EC 2.5.1.74). Genes: menA (A1019T_02396, A0A1R4EIX2)
  an all-trans-polyprenyl diphosphate + 1,4-dihydroxy-2-naphthoate + H(+) = a 2-demethylmenaquinol + CO2 + diphosphate [RHEA:26478]
Step 2 of 2: demethylmenaquinone methyltransferase (EC 2.1.1.163); 2-methoxy-6-polyprenyl-1,4-benzoquinol methylase (EC 2.1.1.201). Genes: ubiE (A1019T_01501, A0A1R4EGJ6)
  a 2-demethylmenaquinol + S-adenosyl-L-methionine = a menaquinol + S-adenosyl-L-homocysteine + H(+) [RHEA:42640]
  a 2-methoxy-6-(all-trans-polyprenyl)benzene-1,4-diol + S-adenosyl-L-methionine = a 5-methoxy-2-methyl-3-(all-trans-polyprenyl)benzene-1,4-diol + S-adenosyl-L-homocysteine + H(+) [RHEA:28286]
